Organism: Aidingimonas halophila. Proteins placed by automatic annotation (unreviewed entries).

Sub-pathway: D-ribose 5-phosphate from beta-D-ribopyranose
Step 2 of 2: ribokinase (EC 2.7.1.15). Genes: rbsK (SAMN05443545_105301, A0A1H3BRZ6)
  D-ribose + ATP = D-ribose 5-phosphate + ADP + H(+) [RHEA:13697]

Pathway: D-ribose degradation (carbohydrate metabolism) in Aidingimonas halophila.
